Gut microbiome atlas model msp_0658: Valine, leucine and isoleucine biosynthesis
Organism: unclassified Bacteroides (metagenomic species pangenome msp_0658)
13 reactions.
The model file names no subsystems; reactions are grouped by the subsystem or pathway that their identifiers have in BiGG, VMH, KEGG or MetaCyc, so a group may be only a fragment of its pathway.

1. rxn00735, EC 1.1.1.85
   NADH + CO2 + 2-Oxobutyrate <-> NAD + D-erythro-3-Methylmalate  (cytosol)

2. rxn02751
   H2O + Citraconate <-> D-erythro-3-Methylmalate  (cytosol)

3. 3-Carboxy-3-hydroxy-4-methylpentanoate 3-methyl-2-oxobutanoate-lyase (rxn00902), EC 2.3.3.13, 4.1.3.12
   H2O + Acetyl-CoA + 3-Methyl-2-oxobutanoate -> CoA + H+ + 2-Isopropylmalate  (cytosol)

4. 2-Isopropylmalate hydro-lyase (rxn02789), EC 4.2.1.33
   2-Isopropylmalate <-> H2O + 2-Isopropylmaleate  (cytosol)

5. 3-Isopropylmalate hydro-lyase (rxn02811), EC 4.2.1.33
   3-Isopropylmalate <-> H2O + 2-Isopropylmaleate  (cytosol)

6. 3-Isopropylmalate:NAD+ oxidoreductase (rxn03062), EC 1.1.1.85
   NAD + 3-Isopropylmalate <-> NADH + H+ + 2-isopropyl-3-oxosuccinate  (cytosol)

7. (R)-2,3-Dihydroxy-3-methylbutanoate:NADP+ oxidoreductase (rxn03068), EC 1.1.1.86
   NADPH + H+ + 2-Oxo-3-hydroxyisovalerate -> NADP + 2,3-Dihydroxy-isovalerate  (cytosol)

8. rxn05109, EC 2.3.3.-, 2.3.1.182
   H2O + Pyruvate + Acetyl-CoA -> CoA + H+ + D-Citramalate  (cytosol)

9. (R)-2-Methylmalate hydro-lyase (rxn02749), EC 4.2.1.35
   D-Citramalate <-> H2O + Citraconate  (cytosol)

10. 2-aceto-2-hydroxybutanoate synthase (rxn08043), EC 4.1.3.18
   Pyruvate + H+ + 2-Oxobutyrate -> CO2 + 2-Aceto-2-hydroxybutanoate  (cytosol)

11. (S)-2-Aceto-2-hydroxybutanoate:NADP+ oxidoreductase (isomerizing) (rxn03436), EC 1.1.1.86, 5.4.99.3
   2-Aceto-2-hydroxybutanoate <-> (R)-3-Hydroxy-3-methyl-2-oxopentanoate  (cytosol)

12. (R)-2,3-Dihydroxy-3-methylpentanoate:NADP+ oxidoreductase (rxn03435), EC 1.1.1.86
   NADPH + H+ + (R)-3-Hydroxy-3-methyl-2-oxopentanoate -> NADP + 2,3-Dihydroxy-3-methylvalerate  (cytosol)

13. (R)-2,3-Dihydroxy-3-methylpentanoate hydro-lyase (rxn03437), EC 4.2.1.9
   2,3-Dihydroxy-3-methylvalerate -> H2O + 3MOP  (cytosol)